# Galactose metabolism - Streptomyces globisporus
KEGG pathway sgb00052
Organism: Streptomyces globisporus (Prokaryotes > Bacteria > Actinomycetota > Streptomyces)
Derived from the reference map by orthology, which does not show that the pathway is active here.
Class: Metabolism > Carbohydrate metabolism

## Galactose degradation, Leloir pathway, galactose => alpha-D-glucose-1P (module M00632, complete in this genome)
1. D-Galactose <=> alpha-D-Galactose (R10619, EC 5.1.3.3). Catalysed by aldose 1-epimerase: WQO_02040, WQO_09955, WQO_18615.
2. alpha-D-Galactose => alpha-D-Galactose 1-phosphate. ATP + alpha-D-Galactose <=> ADP + alpha-D-Galactose 1-phosphate (R01092, EC 2.7.1.6). Catalysed by galactokinase: WQO_13685.
3. alpha-D-Galactose 1-phosphate + UDP-glucose <=> UDP-alpha-D-galactose + D-Glucose 1-phosphate. UDP-glucose + alpha-D-Galactose 1-phosphate <=> D-Glucose 1-phosphate + UDP-alpha-D-galactose (R00955, EC 2.7.7.12). Catalysed by UDPglucose--hexose-1-phosphate uridylyltransferase: WQO_13695.
4. UDP-alpha-D-galactose <=> UDP-glucose. UDP-glucose <=> UDP-alpha-D-galactose (R00291, EC 5.1.3.2). Catalysed by UDP-glucose 4-epimerase: WQO_13690, WQO_14840, WQO_30720.

## Further reactions
* D-Tagatose 6-phosphate <=> D-Tagatose 1,6-bisphosphate. D-Tagatose 6-phosphate + ATP <=> D-Tagatose 1,6-bisphosphate + ADP (R03236, EC 2.7.1.11). Catalysed by ATP-dependent phosphofructokinase / diphosphate-dependent phosphofructokinase: WQO_04085, WQO_24955.
* D-Galactose <=> D-Tagatose (R13545, EC 5.3.1.4). Catalysed by L-arabinose isomerase: WQO_03035.
* alpha-D-Glucose <=> alpha-D-Glucose 6-phosphate. ATP + alpha-D-Glucose <=> ADP + alpha-D-Glucose 6-phosphate (R01786, EC 2.7.1.2). Catalysed by glucokinase: WQO_02430, WQO_08430, WQO_15320, WQO_28885.
* Galactan => D-Galactose. Galactan + H2O <=> D-Galactose + Galactan (R01105, EC 3.2.1.23). Catalysed by beta-galactosidase: WQO_07800.
* Sucrose => D-Glucose + D-Fructose. Sucrose + H2O <=> D-Fructose + D-Glucose (R00801, EC 3.2.1.20). Catalysed by alpha-glucosidase: WQO_00805, WQO_04755, WQO_08910.
* D-Glucose 1-phosphate <=> UDP-glucose. UTP + D-Glucose 1-phosphate <=> Diphosphate + UDP-glucose (R00289, EC 2.7.7.9). Catalysed by UTP--glucose-1-phosphate uridylyltransferase: WQO_14015.
* D-Glucose 1-phosphate <=> alpha-D-Glucose 6-phosphate (R00959, EC 5.4.2.2). Catalysed by phosphoglucomutase: WQO_01375.

## Compounds on the reference map, across all species
UDP-glucose; D-Glucose; UDP-alpha-D-galactose; D-Fructose 6-phosphate; Sucrose; D-Fructose; D-Glucose 1-phosphate; Glycerone phosphate; Glycerol; D-Glyceraldehyde 3-phosphate; D-Galactose; myo-Inositol; D-Mannose; Lactose; alpha-D-Glucose; alpha-D-Galactose 1-phosphate; Raffinose; D-Glyceraldehyde; alpha-D-Glucose 6-phosphate; D-Sorbitol; D-Tagatose; D-Galactonate; alpha-D-Galactose; D-Tagatose 6-phosphate; D-Galactose 6-phosphate; N-Acetyl-D-galactosamine; 2-Dehydro-3-deoxy-D-galactonate; alpha-D-Galactosyl-(1->3)-1D-myo-inositol; 2-Dehydro-3-deoxy-6-phospho-D-galactonate; Stachyose; Galactitol; D-Galactosamine; D-Galactono-1,5-lactone; D-Galactono-1,4-lactone; UDP-alpha-D-galactofuranose; D-Tagatose 1,6-bisphosphate; Lactose 6'-phosphate; Melibiitol; Epimelibiose; 3-beta-D-Galactosyl-sn-glycerol; Melibiose; D-Gal alpha 1->6D-Gal alpha 1->6D-Glucose; Galactan; Galactitol 1-phosphate; N-Acetyl-D-galactosamine 6-phosphate; D-Galactosamine 6-phosphate

## Modules complete in this genome
* Galactose degradation, Leloir pathway, galactose => alpha-D-glucose-1P (M00632)
* UDP-Gal biosynthesis, Gal => UDP-Gal (M00554)

## Related pathways
* Glycolysis / Gluconeogenesis; Pentose phosphate pathway; Pentose and glucuronate interconversions; Fructose and mannose metabolism; Amino sugar and nucleotide sugar metabolism
